# A0A8I6AZX8
Organism: Rattus norvegicus (translated from human by orthology)
Evidence: text mining, prediction, high-throughput screens or automatic expansion of pathway diagrams; not curated as such by hand
Identifier: A0A8I6AZX8

Text-mined or predicted regulation:
- Transcription factors without a cited paper, each regulates transcription of A0A8I6AZX8: A0A8I5ZMQ8, Egr1, Esr1, Fos, Foxa1, Foxp1, Gata2, Hnf4a, Tfap2c, Zfp263 [PAZAR, DoRothEA confidence D]; Epas1, Mynn, Snai2, Srebf1 [ReMap, DoRothEA confidence D]